Lysine biosynthesis - Pelosinus fermentans
KEGG pathway pft00300
Organism: Pelosinus fermentans (Prokaryotes > Bacteria > other Bacillota > Pelosinus)
The steps and any description are KEGG's general ones. This genome's genes are matched to them by orthology.
Class: Metabolism > Amino acid metabolism

[Lysine biosynthesis, DAP aminotransferase pathway, aspartate => lysine (module M00527, complete in this genome)]
1. L-Aspartate => 4-Phospho-L-aspartate. ATP + L-Aspartate <=> ADP + 4-Phospho-L-aspartate (R00480, EC 2.7.2.4). Catalysed by aspartate kinase: JBW_03477, JBW_02324.
2. 4-Phospho-L-aspartate => L-Aspartate 4-semialdehyde. L-Aspartate 4-semialdehyde + Orthophosphate + NADP+ <=> 4-Phospho-L-aspartate + NADPH + H+ (R02291, EC 1.2.1.11). Catalysed by aspartate-semialdehyde dehydrogenase: JBW_02325.
3. L-Aspartate 4-semialdehyde => (2S,4S)-4-Hydroxy-2,3,4,5-tetrahydrodipicolinate. L-Aspartate 4-semialdehyde + Pyruvate <=> (2S,4S)-4-Hydroxy-2,3,4,5-tetrahydrodipicolinate + H2O (R10147, EC 4.3.3.7). Catalysed by 4-hydroxy-tetrahydrodipicolinate synthase: JBW_04300, JBW_02323, JBW_04474, JBW_04480, JBW_03124, JBW_04511.
4. (2S,4S)-4-Hydroxy-2,3,4,5-tetrahydrodipicolinate => 2,3,4,5-Tetrahydrodipicolinate. 2,3,4,5-Tetrahydrodipicolinate + NAD+ + H2O <=> (2S,4S)-4-Hydroxy-2,3,4,5-tetrahydrodipicolinate + NADH + H+ (R04198, EC 1.17.1.8). Catalysed by 4-hydroxy-tetrahydrodipicolinate reductase: JBW_02326, JBW_00811, JBW_04638. Alternatively: 2,3,4,5-Tetrahydrodipicolinate + NADP+ + H2O <=> (2S,4S)-4-Hydroxy-2,3,4,5-tetrahydrodipicolinate + NADPH + H+ (R04199, EC 1.17.1.8). Catalysed by 4-hydroxy-tetrahydrodipicolinate reductase: JBW_02326, JBW_00811, JBW_04638.
5. 2,3,4,5-Tetrahydrodipicolinate <=> LL-2,6-Diaminoheptanedioate. LL-2,6-Diaminoheptanedioate + 2-Oxoglutarate <=> 2,3,4,5-Tetrahydrodipicolinate + L-Glutamate + H2O (R07613, EC 2.6.1.83). Catalysed by LL-diaminopimelate aminotransferase: JBW_01008, JBW_04450, JBW_03147.
6. LL-2,6-Diaminoheptanedioate <=> meso-2,6-Diaminoheptanedioate (R02735, EC 5.1.1.7). Catalysed by diaminopimelate epimerase: JBW_02067.
7. meso-2,6-Diaminoheptanedioate => L-Lysine. meso-2,6-Diaminoheptanedioate <=> L-Lysine + CO2 (R00451, EC 4.1.1.20). Catalysed by diaminopimelate decarboxylase: JBW_01250, JBW_03456.

[Further reactions]
2-Oxoadipate <=> L-2-Aminoadipate. L-2-Aminoadipate + 2-Oxoglutarate <=> 2-Oxoadipate + L-Glutamate (R01939, EC 2.6.1.39). Catalysed by 2-aminoadipate transaminase: JBW_04219, JBW_04222.
N-Succinyl-2-L-amino-6-oxoheptanedioate <=> N-Succinyl-LL-2,6-diaminoheptanedioate. N-Succinyl-LL-2,6-diaminoheptanedioate + 2-Oxoglutarate <=> N-Succinyl-2-L-amino-6-oxoheptanedioate + L-Glutamate (R04475, EC 2.6.1.17). Catalysed by acetylornithine/N-succinyldiaminopimelate aminotransferase: JBW_03831.
meso-2,6-Diaminoheptanedioate => UDP-N-acetylmuramoyl-L-alanyl-gamma-D-glutamyl-meso-2,6-diaminopimelate. ATP + UDP-N-acetylmuramoyl-L-alanyl-D-glutamate + meso-2,6-Diaminoheptanedioate <=> ADP + Orthophosphate + UDP-N-acetylmuramoyl-L-alanyl-gamma-D-glutamyl-meso-2,6-diaminopimelate (R02788, EC 6.3.2.13). Catalysed by UDP-N-acetylmuramoyl-L-alanyl-D-glutamate--2,6-diaminopimelate ligase: JBW_02021.
UDP-N-acetylmuramoyl-L-alanyl-gamma-D-glutamyl-meso-2,6-diaminopimelate => UDP-N-acetylmuramoyl-L-alanyl-D-glutamyl-6-carboxy-L-lysyl-D-alanyl-D-alanine. ATP + UDP-N-acetylmuramoyl-L-alanyl-gamma-D-glutamyl-meso-2,6-diaminopimelate + D-Alanyl-D-alanine <=> ADP + Orthophosphate + UDP-N-acetylmuramoyl-L-alanyl-D-glutamyl-6-carboxy-L-lysyl-D-alanyl-D-alanine (R04617, EC 6.3.2.10). Catalysed by UDP-N-acetylmuramoyl-tripeptide--D-alanyl-D-alanine ligase: JBW_02022.
L-Homoserine <=> L-Aspartate 4-semialdehyde. L-Homoserine + NAD+ <=> L-Aspartate 4-semialdehyde + NADH + H+ (R01773, EC 1.1.1.3). Catalysed by homoserine dehydrogenase: JBW_02376.
L-Homoserine <=> L-Aspartate 4-semialdehyde. L-Homoserine + NADP+ <=> L-Aspartate 4-semialdehyde + NADPH + H+ (R01775, EC 1.1.1.3). Catalysed by homoserine dehydrogenase: JBW_02376.

[Compounds on the reference map, across all species]
Acetyl-CoA; 2-Oxoglutarate; L-Lysine; L-Aspartate; L-Homoserine; 2-Oxoadipate; L-Aspartate 4-semialdehyde; N6-(L-1,3-Dicarboxypropyl)-L-lysine; LL-2,6-Diaminoheptanedioate; meso-2,6-Diaminoheptanedioate; L-2-Aminoadipate; (R)-2-Hydroxybutane-1,2,4-tricarboxylate; 4-Phospho-L-aspartate; L-2-Amino-6-oxoheptanedioate; 2,3,4,5-Tetrahydrodipicolinate; (Z)-But-1-ene-1,2,4-tricarboxylate; L-2-Aminoadipate 6-semialdehyde; N6-Acetyl-LL-2,6-diaminoheptanedioate; N-Succinyl-LL-2,6-diaminoheptanedioate; N-Succinyl-2-L-amino-6-oxoheptanedioate; UDP-N-acetylmuramoyl-L-alanyl-gamma-D-glutamyl-meso-2,6-diaminopimelate; UDP-N-acetylmuramoyl-L-alanyl-D-glutamyl-6-carboxy-L-lysyl-D-alanyl-D-alanine; alpha-Aminoadipoyl-S-acyl enzyme; N-Acetyl-L-2-amino-6-oxopimelate; L-2-Aminoadipate adenylate; Homoisocitrate; L-Pyrrolysine; LysW-gamma-L-alpha-aminoadipate; LysW-gamma-L-alpha-aminoadipyl 6-phosphate; LysW-gamma-L-alpha-aminoadipate 6-semialdehyde; LysW-gamma-L-lysine; (2S,4S)-4-Hydroxy-2,3,4,5-tetrahydrodipicolinate; (2R,3R)-3-Methylornithine; (2R,3R)-3-Methylornithinyl-N6-lysine; (2R,3R)-3-Methylglutamyl-5-semialdehyde-N6-lysine

[Modules complete in this genome]
Lysine biosynthesis, DAP aminotransferase pathway, aspartate => lysine (M00527)

[Related pathways]
Glycolysis / Gluconeogenesis; Citrate cycle (TCA cycle); Alanine, aspartate and glutamate metabolism; Glycine, serine and threonine metabolism; Lysine degradation; Peptidoglycan biosynthesis; Pyruvate metabolism
